phaeogem Chrysoparadoxa australica: mevalonate pathway III (archaea)
Organism: Chrysoparadoxa australica
4 reactions and 37 genes.

1. (R)-Mevalonate:NADP+ oxidoreductase (CoA acylating)
   2 NADP+ + CoA + (R)-mevalonate <-> 2 H+ + 2 NADPH + (S)-3-hydroxy-3-methylglutaryl-CoA  (cytosol)
   Genes: (C_australica_Contig_10861_1_1) or (C_australica_Contig_1037_6_7)

2. (S)-3-Hydroxy-3-methylglutaryl-CoA acetoacetyl-CoA-lyase
   acetoacetyl-CoA + H2O + acetyl-CoA <-> H+ + CoA + (S)-3-hydroxy-3-methylglutaryl-CoA  (cytosol)
   Genes: (C_australica_Contig_6_9_1) or (C_australica_Contig_1303_5_1) or (C_australica_Contig_1303_4_4) or (C_australica_Contig_1303_4_4 and C_australica_Contig_1617_1_1 and C_australica_Contig_1303_5_1) or (C_australica_Contig_1617_1_1 and C_australica_Contig_1303_5_1) or (C_australica_Contig_10861_1_1)

3. Acetyl-CoA:acetyl-CoA C-acetyltransferase
   2 acetyl-CoA <-> acetoacetyl-CoA + CoA  (cytosol)
   Genes: (C_australica_Contig_215_13_1) or (C_australica_Contig_6706_1_1 and C_australica_Contig_3099_2_1) or (C_australica_Contig_390_4_5) or (C_australica_Contig_88_1_8) or (C_australica_Contig_6524_1_1) or (C_australica_Contig_2053_3_1 and C_australica_Contig_1035_2_1 and C_australica_Contig_9792_2_1 and C_australica_Contig_17513_1_1 and C_australica_Contig_8761_1_1) or (C_australica_Contig_6706_1_1) or (C_australica_Contig_2053_3_1 and C_australica_Contig_1035_2_1 and C_australica_Contig_9792_2_1 and C_australica_Contig_17513_1_1 and C_australica_Contig_8761_1_1 and C_australica_Contig_383_8_1) or (C_australica_Contig_9792_2_1) or (C_australica_Contig_2937_1_1) or (C_australica_Contig_395_11_1) or (C_australica_Contig_4320_1_1) or (C_australica_Contig_10861_1_1) or (C_australica_Contig_643_1_2) or (C_australica_Contig_9057_1_1) or (C_australica_Contig_390_1_2) or (C_australica_Contig_88_1_8 and C_australica_Contig_9499_1_1) or (C_australica_Contig_15505_2_1 and C_australica_Contig_395_11_1) or (C_australica_Contig_2296_2_1) or (C_australica_Contig_9792_1_1) or (C_australica_Contig_2802_2_1) or (C_australica_Contig_1035_1_1) or (C_australica_Contig_8201_1_1) or (C_australica_Contig_2177_2_1) or (C_australica_Contig_4090_1_1)

4. Isopentenyl-diphosphate delta3-delta2-isomerase
   3-methylbut-3-en-1-yl diphosphate <-> prenyl diphosphate  (cytosol)
   Genes: (C_australica_Contig_271_7_2) or (C_australica_Contig_833_1_1) or (C_australica_Contig_2658_3_1) or (C_australica_Contig_799_5_1)

Genes: C_australica_Contig_10861_1_1, C_australica_Contig_1037_6_7, C_australica_Contig_215_13_1, C_australica_Contig_6706_1_1, C_australica_Contig_3099_2_1, C_australica_Contig_390_4_5, C_australica_Contig_88_1_8, C_australica_Contig_6524_1_1, C_australica_Contig_2053_3_1, C_australica_Contig_1035_2_1, C_australica_Contig_9792_2_1, C_australica_Contig_17513_1_1, C_australica_Contig_8761_1_1, C_australica_Contig_383_8_1, C_australica_Contig_2937_1_1, C_australica_Contig_395_11_1, C_australica_Contig_4320_1_1, C_australica_Contig_643_1_2, C_australica_Contig_9057_1_1, C_australica_Contig_390_1_2, C_australica_Contig_9499_1_1, C_australica_Contig_15505_2_1, C_australica_Contig_2296_2_1, C_australica_Contig_9792_1_1, C_australica_Contig_2802_2_1, C_australica_Contig_1035_1_1, C_australica_Contig_8201_1_1, C_australica_Contig_2177_2_1, C_australica_Contig_4090_1_1, C_australica_Contig_6_9_1, C_australica_Contig_1303_5_1, C_australica_Contig_1303_4_4, C_australica_Contig_1617_1_1, C_australica_Contig_271_7_2, C_australica_Contig_833_1_1, C_australica_Contig_2658_3_1, C_australica_Contig_799_5_1